L-lysine biosynthesis via AAA pathway in Natrinema saccharevitans

Class: Amino-acid biosynthesis. Proteins placed by automatic annotation (unreviewed entries).

Sub-pathway: L-lysine from L-alpha-aminoadipate (Thermus route)
Step 2 of 5: [amino-group carrier protein]-L-2-aminoadipate 6-kinase (EC 2.7.2.17); [amino-group carrier protein]-L-glutamate 6-kinase (EC 2.7.2.19). Genes: lysZ (A6E15_15245, A0A1S8AZH6)
  [amino-group carrier protein]-C-terminal-N-(1,4-dicarboxybutan-1-yl)-L-glutamine + ATP = [amino-group carrier protein]-C-terminal-N-(1-carboxy-5-phosphooxy-5-oxopentan-1-yl)-L-glutamine + ADP [RHEA:41944]
  [amino-group carrier protein]-C-terminal-gamma-(L-glutamyl)-L-glutamate + ATP = [amino-group carrier protein]-C-terminal-gamma-(5-phospho-L-glutamyl)-L-glutamate + ADP [RHEA:52632]
Step 3 of 5: [amino-group carrier protein]-6-phospho-L-2-aminoadipate reductase (EC 1.2.1.103); [amino-group carrier protein]-5-phospho-L-glutamate reductase (EC 1.2.1.106). Genes: lysY (A6E15_15250, A0A1S8B0A3)
  [amino-group carrier protein]-C-terminal-N-(1-carboxy-5-oxopentan-1-yl)-L-glutamine + phosphate + NADP(+) = [amino-group carrier protein]-C-terminal-N-(1-carboxy-5-phosphooxy-5-oxopentan-1-yl)-L-glutamine + NADPH + H(+) [RHEA:41948]
  [amino-group carrier protein]-C-terminal-gamma-(L-glutamyl-5-semialdehyde)-L-glutamate + phosphate + NADP(+) = [amino-group carrier protein]-C-terminal-gamma-(5-phospho-L-glutamyl)-L-glutamate + NADPH + H(+) [RHEA:52668]
Step 4 of 5: [amino group carrier protein]-gamma-(L-lysyl)-L-glutamate aminotransferase (EC 2.6.1.118); [amino-group carrier protein]-gamma-(L-ornithyl)-L-glutamate aminotransferase (EC 2.6.1.124). Genes: lysJ (A6E15_15240, A0A1S8B040)
  [amino-group carrier protein]-C-terminal-gamma-(L-lysyl)-L-glutamate + 2-oxoglutarate = [amino-group carrier protein]-C-terminal-N-(1-carboxy-5-oxopentan-1-yl)-L-glutamine + L-glutamate [RHEA:41952]
  [amino-group carrier protein]-C-terminal-gamma-(L-ornithyl)-L-glutamate + 2-oxoglutarate = [amino-group carrier protein]-C-terminal-gamma-(L-glutamyl-5-semialdehyde)-L-glutamate + L-glutamate [RHEA:52672]
Step 5 of 5: [amino group carrier protein]-lysine hydrolase (EC 3.5.1.130); [amino group carrier protein]-ornithine hydrolase (EC 3.5.1.132). Genes: lysK (A6E15_15235, A0A1S8B069)
  [amino-group carrier protein]-C-terminal-gamma-(L-lysyl)-L-glutamate + H2O = [amino-group carrier protein]-C-terminal-L-glutamate + L-lysine [RHEA:48684]
  [amino-group carrier protein]-C-terminal-gamma-(L-ornithyl)-L-glutamate + H2O = [amino-group carrier protein]-C-terminal-L-glutamate + L-ornithine [RHEA:52676]
